Organism: Physcomitrium patens
Source: MapMan bin assignment (PLAZA 5.0)

Genes assigned to this bin (10):
- LOC112273381 (glucose-6-phosphate 1-dehydrogenase 6, cytoplasmic)
- LOC112275726 (glucose-6-phosphate 1-dehydrogenase 5, cytoplasmic)
- LOC112276726 (glucose-6-phosphate 1-dehydrogenase 5, cytoplasmic)
- LOC112279496 (glucose-6-phosphate 1-dehydrogenase 1, chloroplastic)
- LOC112285040 (glucose-6-phosphate 1-dehydrogenase, chloroplastic)
- LOC112287639 (glucose-6-phosphate 1-dehydrogenase 2, chloroplastic)
- LOC112288964 (glucose-6-phosphate 1-dehydrogenase, chloroplastic)
- LOC112291715 (glucose-6-phosphate 1-dehydrogenase 2, chloroplastic)
- LOC112291764 (glucose-6-phosphate 1-dehydrogenase 2, chloroplastic)
- Pp3s46_190

MapMan bin: Carbohydrate metabolism > oxidative pentose phosphate pathway > oxidative phase > glucose-6-phosphate dehydrogenase
Identifier: 3.9.1.1
Parent bin: Carbohydrate metabolism > oxidative pentose phosphate pathway > oxidative phase
